Organism: Tripterygium wilfordii
Source: MapMan bin assignment (PLAZA 5.0)

Genes assigned to this bin (2):
- TWI15G0247
- TWI63G1293

MapMan bin: Protein translocation > endoplasmic reticulum > co-translational insertion system > SRP (signal recognition particle) complex > component SRP14
Identifier: 23.3.1.1.4
Parent bin: Protein translocation > endoplasmic reticulum > co-translational insertion system > SRP (signal recognition particle) complex
